Pathway: Basal cell carcinoma - Myotis lucifugus (little brown bat)
KEGG pathway mlf05217
Organism: Myotis lucifugus (little brown bat) (Eukaryotes > Animals > Mammals > Chiroptera)
Projected from a reference pathway through KEGG orthologs, so not all of it need apply to this organism.
Class: Human Diseases > Cancer: specific types

[Interactions and regulation (reference wiring, genes placed by orthology)]
TP53 has lost its interaction with CDKN1A, GADD45A/GADD45B/GADD45G, BAX, BAK1, DDB2 and POLK.
SMO activates SUFU.
SUFU has lost its interaction with GLI1/GLI3.
GLI1/GLI3 induces expression of BMP2/BMP4, HHIP, GLI1, PTCH1/PTCH2 and WNT2 group (WNT2, WNT2B, WNT3, WNT5A, WNT5B, WNT6, WNT7A, WNT8A, WNT8B, WNT9B, WNT9A, WNT10A, WNT10B, WNT11, WNT16, WNT1).
WNT2 group activates FZD3 group (FZD3, FZD4, FZD8, FZD5, FZD6, FZD7, FZD1, FZD9).
FZD3 group activates DVL3/DVL2.
DVL3/DVL2 inhibits GSK3B.
GSK3B inhibits CTNNB1.
CTNNB1 activates TCF7 group (TCF7, TCF7L1, TCF7L2, LEF1).

[Genes]
WNT2 (102417121): protein Wnt-2 [K00182]
WNT2B (102440610): LOW QUALITY PROTEIN: protein Wnt-2b [K00182]
WNT3 (102429304): proto-oncogene Wnt-3 [K00312]
WNT5A (102422483): protein Wnt-5a [K00444]
WNT5B (102436468): protein Wnt-5b [K00444]
WNT6 (102420490): protein Wnt-6 [K00445]
WNT7A (102440256): protein Wnt-7a [K00572]
WNT8A (102417803): protein Wnt-8a isoform X1 [K00714]
WNT8B (102427177): protein Wnt-8b [K00714]
WNT9B (102417616): protein Wnt-9b [K01064]
WNT9A (102427165): protein Wnt-9a [K01064]
WNT10A (102425605): protein Wnt-10a isoform X1 [K01357]
WNT10B (102436360): protein Wnt-10b [K01357]
WNT11 (102429600): protein Wnt-11 isoform X1 [K01384]
WNT16 (102440107): LOW QUALITY PROTEIN: protein Wnt-16 [K01558]
APC2 (102420488): adenomatous polyposis coli protein 2 isoform X1 [K02085]
APC (102438347): adenomatous polyposis coli protein isoform X2 [K02085]
CTNNB1 (102441147): catenin beta-1 isoform X1 [K02105]
AXIN1 (102421524): axin-1 isoform X1 [K02157]
BAX (102417074): apoptosis regulator BAX [K02159]
FZD3 (102437539): frizzled-3 isoform X1 [K02329]
DVL3 (102419260): segment polarity protein dishevelled homolog DVL-3 [K02353]
DVL2 (102424701): segment polarity protein dishevelled homolog DVL-2 [K02353]
FZD4 (102432960): frizzled-4 isoform X1 [K02354]
FZD8 (102420951): LOW QUALITY PROTEIN: frizzled-8 [K02375]
FZD5 (102429852): LOW QUALITY PROTEIN: frizzled-5 [K02375]
FZD6 (102442257): frizzled-6 [K02376]
FZD7 (102433622): frizzled-7 [K02432]
FZD1 (102438581): frizzled-1 [K02432]
TCF7 (102433022): transcription factor 7 isoform X4 [K02620]
FZD9 (102435819): LOW QUALITY PROTEIN: frizzled-9 [K02842]
GSK3B (102428794): glycogen synthase kinase-3 beta isoform X13 [K03083; EC 2.7.11.26]
WNT1 (102433775): proto-oncogene Wnt-1 [K03209]
POLK (102435990): DNA polymerase kappa isoform X1 [K03511; EC 2.7.7.7]
AXIN2 (102432404): axin-2 [K04385]
GADD45A (102427327): growth arrest and DNA damage-inducible protein GADD45 alpha isoform X1 [K04402]
GADD45B (102428736): growth arrest and DNA damage-inducible protein GADD45 beta [K04402]
GADD45G (102429644): growth arrest and DNA damage-inducible protein GADD45 gamma [K04402]
TP53 (102431418): cellular tumor antigen p53 isoform X2 [K04451]
TCF7L1 (102417756): transcription factor 7-like 1 [K04490]
TCF7L2 (102428683): transcription factor 7-like 2 isoform X5 [K04491]
LEF1 (102439262): lymphoid enhancer-binding factor 1 isoform X3 [K04492]
BMP4 (102436795): bone morphogenetic protein 4 isoform X1 [K04662]
PTCH1 (102424447): protein patched homolog 1 isoform X1 [K06225]
SMO (102424802): smoothened homolog isoform X1 [K06226]
SUFU (102426624): suppressor of fused homolog [K06229]
GLI3 (102431015): LOW QUALITY PROTEIN: transcriptional activator GLI3 [K06230]
HHIP (102429631): hedgehog-interacting protein isoform X1 [K06231]
CDKN1A (102439094): cyclin-dependent kinase inhibitor 1 isoform X2 [K06625]
DDB2 (102422583): DNA damage-binding protein 2 [K10140]
PTCH2 (102442277): protein patched homolog 2 [K11101]
BAK1 (102437326): LOW QUALITY PROTEIN: bcl-2 homologous antagonist/killer [K14021]
GLI1 (102439023): zinc finger protein GLI1 [K16797]
BMP2 (102427988): LOW QUALITY PROTEIN: bone morphogenetic protein 2 [K21283]
